Galactose metabolism in Isosphaera pallida ATCC 43644

Class: Carbohydrate metabolism. Proteins placed by automatic annotation (unreviewed entries).

Member: UDP-glucose 4-epimerase (EC 5.1.3.2). Genes: Isop_3609 (E8QYI3)
  UDP-alpha-D-glucose = UDP-alpha-D-galactose [RHEA:22168]
